Lysine biosynthesis in Blautia hansenii DSM 20583

Genome GCF_002222595.2 (Clostridia); 8 of 12 orthologous groups present.

- MetL1, Aspartate kinase (COG0527; EC 2.7.2.4): CGC63_RS08415 (WP_003021173.1, 439 aa), CGC63_RS08975 (WP_003020921.1, 405 aa)
  L-aspartate + ATP = 4-phospho-L-aspartate + ADP
- Asd, Aspartate-semialdehyde dehydrogenase (COG0136; EC 1.2.1.11): CGC63_RS08725 (WP_003021048.1, 361 aa)
  L-aspartate 4-semialdehyde + phosphate + NADP(+) = 4-phospho-L-aspartate + NADPH + H(+)
- DapA, 4-hydroxy-tetrahydrodipicolinate synthase (COG0329; EC 4.3.3.7): CGC63_RS00215 (WP_003021720.1, 308 aa), CGC63_RS13565 (WP_003019401.1, 296 aa)
  L-aspartate 4-semialdehyde + pyruvate = (2S,4S)-4-hydroxy-2,3,4,5-tetrahydrodipicolinate + H2O + H(+)
- DapB, 4-hydroxy-tetrahydrodipicolinate reductase (COG0289; EC 1.17.1.8): CGC63_RS13560 (WP_009246605.1, 252 aa)
  (1) (S)-2,3,4,5-tetrahydrodipicolinate + NAD(+) + H2O = (2S,4S)-4-hydroxy-2,3,4,5-tetrahydrodipicolinate + NADH + H(+). (2) (S)-2,3,4,5-tetrahydrodipicolinate + NADP(+) + H2O = (2S,4S)-4-hydroxy-2,3,4,5-tetrahydrodipicolinate + NADPH + H(+)
- DapF, Diaminopimelate epimerase (COG0253; EC 5.1.1.7): CGC63_RS00895 (WP_022239654.1, 280 aa), CGC63_RS02370 (WP_004221244.1, 277 aa), CGC63_RS14610 (WP_003022148.1, 259 aa)
  (2S,6S)-2,6-diaminopimelate = meso-2,6-diaminopimelate
- LysA, Diaminopimelate decarboxylase (COG0019; EC 4.1.1.20): CGC63_RS05675 (WP_004222713.1, 427 aa), CGC63_RS11000 (WP_003019761.1, 378 aa)
  meso-2,6-diaminopimelate + H(+) = L-lysine + CO2
- ARO8, 2-aminoadipate aminotransferase (COG1167; EC 2.6.1.39): CGC63_RS01725 (WP_004221549.1, 428 aa), CGC63_RS11145 (WP_003019693.1, 470 aa)
  L-2-aminoadipate + 2-oxoglutarate = 2-oxoadipate + L-glutamate
- Saccharopine reductase, EC 1.5.1.10 (COG1748): CGC63_RS11005 (WP_003019759.1, 400 aa)
Not found in this genome: DapD (COG2171), AbgB (COG1473), LysX (COG0189), Lys2b (COG3320)
